Transport, extracellular in Flexibacter flexilis DSM 6793
Subsystem of EMBL GEMs Flexibacter flexilis DSM 6793, a genome-scale metabolic model of Flexibacter flexilis DSM 6793. It holds 29 reactions and 13 genes.
The model file names no subsystems; reactions are grouped by the subsystem or pathway that their identifiers have in BiGG, VMH, KEGG or MetaCyc, so a group may be only a fragment of its pathway.

1. Acetaldehyde reversible transport
   Acetaldehyde [extracellular space] <-> Acetaldehyde [cytosol]
   Genes: none (spontaneous)

2. D arabinose reversible transport
   D Arabinose [extracellular space] <-> D Arabinose [cytosol]

3. L arganine reversible transport via proton symport
   L-Arginine [extracellular space] + H+ [extracellular space] -> L-Arginine [cytosol] + H+ [cytosol]
   Genes: WP_091511737.1

4. Benzoate transport (diffusion)
   Benzoate [extracellular space] <-> Benzoate [cytosol]
   Genes: none (spontaneous)

5. CO2 transporter via diffusion
   CO2 [extracellular space] <-> CO2 [cytosol]
   Genes: none (spontaneous)

6. Deoxyadenosine transport in via proton symport
   Deoxyadenosine [extracellular space] + H+ [extracellular space] -> Deoxyadenosine [cytosol] + H+ [cytosol]
   Genes: WP_091509160.1

7. Deoxycytidine transport in via proton symport
   Deoxycytidine [extracellular space] + H+ [extracellular space] -> Deoxycytidine [cytosol] + H+ [cytosol]
   Genes: WP_091509160.1

8. D lactate transport via proton symport
   H+ [extracellular space] + D-Lactate [extracellular space] <-> H+ [cytosol] + D-Lactate [cytosol]

9. Deoxyuridine transport in via proton symport
   Deoxyuridine [extracellular space] + H+ [extracellular space] -> Deoxyuridine [cytosol] + H+ [cytosol]
   Genes: WP_091509160.1

10. Ethanolamine transport via diffusion  extracellular
   Ethanolamine [extracellular space] <-> Ethanolamine [cytosol]

11. Formate transport via diffusion
   Formate [extracellular space] <-> Formate [cytosol]

12. L-fucose transport via proton symport
   L-Fucose [extracellular space] + H+ [extracellular space] <-> L-Fucose [cytosol] + H+ [cytosol]
   Genes: WP_091515147.1

13. D-glucose transport in via proton symport
   D-Glucose [extracellular space] + H+ [extracellular space] -> D-Glucose [cytosol] + H+ [cytosol]
   Genes: WP_091511528.1

14. H2O transport via diffusion
   H2O [extracellular space] <-> H2O [cytosol]
   Genes: none (spontaneous)

15. H2St
   Hydrogen sulfide [extracellular space] <-> Hydrogen sulfide [cytosol]
   Genes: none (spontaneous)

16. Lactose transport via proton symport
   H+ [extracellular space] + Lactose [extracellular space] <-> H+ [cytosol] + Lactose [cytosol]

17. L lactate reversible transport via proton symport
   H+ [extracellular space] + L-Lactate [extracellular space] <-> H+ [cytosol] + L-Lactate [cytosol]

18. Sodium proton antiporter  HNA is 11
   Sodium [cytosol] + H+ [extracellular space] -> H+ [cytosol] + Sodium [extracellular space]
   Genes: WP_091508322.1 or WP_091515201.1

19. Ammonia reversible transport
   Ammonium [extracellular space] <-> Ammonium [cytosol]
   Genes: WP_091513866.1 (can also be spontaneous)

20. NMN permease
   NMN [extracellular space] -> NMN [cytosol]
   Genes: WP_091513886.1

21. O2 transport  diffusion
   O2 [extracellular space] <-> O2 [cytosol]
   Genes: none (spontaneous)

22. Phosphate reversible transport via symport
   H+ [extracellular space] + Phosphate [extracellular space] <-> H+ [cytosol] + Phosphate [cytosol]
   Genes: WP_091508374.1

23. L proline reversible transport via proton symport
   H+ [extracellular space] + L-Proline [extracellular space] <-> H+ [cytosol] + L-Proline [cytosol]
   Genes: WP_091510620.1

24. Putrescine/ornithine antiporter
   Ornithine [cytosol] + Putrescine [extracellular space] <-> Putrescine [cytosol] + Ornithine [extracellular space]
   Genes: WP_091512853.1

25. Spermidine transport out via proton antiport
   Spermidine [cytosol] + H+ [extracellular space] -> H+ [cytosol] + Spermidine [extracellular space]
   Genes: WP_091512582.1

26. Succinate transport via proton symport
   H+ [extracellular space] + Succinate [extracellular space] <-> H+ [cytosol] + Succinate [cytosol]
   Genes: WP_091509216.1

27. Thiamine transport in via proton symport
   H+ [extracellular space] + Thiamin [extracellular space] -> H+ [cytosol] + Thiamin [cytosol]

28. Uridine transport in via proton symport
   H+ [extracellular space] + Uridine [extracellular space] -> H+ [cytosol] + Uridine [cytosol]
   Genes: WP_091509160.1

29. Xanthine reversible transport
   Xanthine [extracellular space] <-> Xanthine [cytosol]